# transport > porins

Organism: Eucalyptus grandis
Source: MapMan bin assignment (MapMan 3, Phytozome 201)

Genes assigned to this bin (5):
LOC104421198, LOC104422553, LOC104449263, XM_030625614.1, LOC104419152

Identifier: 34.20
Parent bin: transport
